Glycolysis in Candidatus Nitronauta litoralis

Genome GCA_015698285.1 (Other_Bacteria); 12 of 18 orthologous groups present.

- Glk, Glucokinase (COG0837; EC 2.7.1.2): G3M70_14985 (QPJ63108.1, 332 aa)
- Pgi, Glucose-6-phosphate isomerase (COG0166; EC 5.3.1.9): G3M70_14975 (QPJ63107.1, 441 aa)
- PfkA, 6-phosphofructokinase, ATP- or PPi-dependent (COG0205; EC 2.7.1.11;EC 2.7.1.90): G3M70_02905 (QPJ60891.1, 365 aa)
- RbsK, 6-phosphofructokinase, ribokinase family (COG0524; EC 2.7.1.11): G3M70_08115 (QPJ61843.1, 333 aa)
- Fba, Fructose bisphosphate aldolase, class II (COG0191; EC 4.1.2.13): G3M70_17280 (QPJ63531.1, 466 aa)
- TpiA, Triosephosphate isomerase (COG0149; EC 5.3.1.1): G3M70_16815 (QPJ63444.1, 251 aa)
- GapA, Glyceraldehyde-3-phosphate dehydrogenase (COG0057; EC 1.2.1.12): G3M70_16820 (QPJ63860.1, 339 aa)
- Pgk, 3-phosphoglycerate kinase (COG0126; EC 2.7.2.3): G3M70_16720 (QPJ63426.1, 522 aa)
- GpmA, Phosphoglycerate mutase, BPG-dependent (COG0588; EC 5.4.2.11): G3M70_02980 (QPJ60906.1, 250 aa)
- ApgM, Phosphoglycerate mutase, BPG-independent, archaeal type (COG3635; EC 5.4.2.12): G3M70_03905 (QPJ61079.1, 400 aa)
- Eno, Enolase (COG0148; EC 4.2.1.11): G3M70_15680 (QPJ63236.1, 428 aa)
- PykF, Pyruvate kinase (COG0469; EC 2.7.1.40): G3M70_04460 (QPJ61180.1, 475 aa)
Not found in this genome: Hxk (COG5026), OxdD (COG2140), Pfk2 (COG4809), Fba1 (COG3588), FbaB (COG1830), GpmI (COG0696)
